MapMan bin: Amino acid metabolism > biosynthesis > glutamate family > glutamate-derived amino acids > ornithine
Species: Carpinus fangiana
Database: MapMan bin assignment (PLAZA 5.0)
Identifier: 4.1.1.1.1
Parent bin: Amino acid metabolism > biosynthesis > glutamate family > glutamate-derived amino acids
Child terms with annotated genes: Amino acid metabolism > biosynthesis > glutamate family > glutamate-derived amino acids > ornithine > N-acetylglutamate synthase (1); Amino acid metabolism > biosynthesis > glutamate family > glutamate-derived amino acids > ornithine > N-acetylglutamate kinase (1); Amino acid metabolism > biosynthesis > glutamate family > glutamate-derived amino acids > ornithine > N-acetylglutamate-5-phosphate reductase (2); Amino acid metabolism > biosynthesis > glutamate family > glutamate-derived amino acids > ornithine > N2-acetylornithine aminotransferase (3); Amino acid metabolism > biosynthesis > glutamate family > glutamate-derived amino acids > ornithine > N2-acetylornithine:glutamate acetyltransferase (2); Amino acid metabolism > biosynthesis > glutamate family > glutamate-derived amino acids > ornithine > N2-acetylornithine deacetylase (1)

Amino acid metabolism > biosynthesis > glutamate family > glutamate-derived amino acids > ornithine > N-acetylglutamate synthase (1):
- Cfa004138

Amino acid metabolism > biosynthesis > glutamate family > glutamate-derived amino acids > ornithine > N-acetylglutamate kinase (1):
Cfa013231

Amino acid metabolism > biosynthesis > glutamate family > glutamate-derived amino acids > ornithine > N-acetylglutamate-5-phosphate reductase (2):
- Cfa005417
- Cfa027024

Amino acid metabolism > biosynthesis > glutamate family > glutamate-derived amino acids > ornithine > N2-acetylornithine aminotransferase (3):
Cfa025041, Cfa001913, Cfa019411

Amino acid metabolism > biosynthesis > glutamate family > glutamate-derived amino acids > ornithine > N2-acetylornithine:glutamate acetyltransferase (2):
- Cfa017428
- Cfa024613

Amino acid metabolism > biosynthesis > glutamate family > glutamate-derived amino acids > ornithine > N2-acetylornithine deacetylase (1):
- Cfa012428
